Zebrafish-GEM: Linoleate metabolism
Organism: Danio rerio
35 reactions and 29 genes.

1. linoleate:oxygen 9-oxidoreductase (MAR02437)
   linoleate + O2 → 9(S)-HPODE  (cytosol)

2. prostaglandin-endoperoxide synthase (9(S)-HPODE) (MAR02438), EC 1.14.99.1
   9(S)-HPODE + H+ + NADPH ⇌ 9-hydroxyoctadecadienoate + H2O + NADP+  (cytosol)
   Genes: ptgs2b or ptgs1

3. linoleate:oxygen 11S-oxidoreductase (MAR02439), EC 1.13.11.45
   linoleate + O2 → 11-HpODE  (cytosol)
   Evidence: PMID 11686005

4. Linoleate:oxygen 13-oxidoreductase (MAR02440), EC 1.13.11.12, 1.13.11.33
   linoleate + O2 → 13(S)-HPODE  (cytosol)
   Genes: alox12 or si:dkey-17e16.9

5. glutathione peroxidase (13(S)-HPODE) (MAR02441), EC 1.11.1.9
   13(S)-HPODE + H+ + NADPH → 13(S)-HODE + H2O + NADP+  (cytosol)
   Genes: gpx7 or prdx6 or gpx8 or gpx4b or gpx2 or gpx3 or gpx1a

6. 13(S)-HPODE hydrolysis (MAR02442)
   13(S)-HPODE + H2O ⇌ 4-hydroperoxy-2-nonenal + nonanoic acid  (cytosol)
   Evidence: PMID 11408659, 11686005

7. 4-hydroperoxy-2-nonenal to 4-oxo-2-nonenal conversion (MAR02453)
   4-hydroperoxy-2-nonenal ⇌ 4-oxo-2-nonenal + H2O  (cytosol)
   Evidence: PMID 11408659, 11686005

8. 1-hydroperoxy-8-carboxyoctyl-3,4... to 4-oxo-2-nonenal conversion (MAR02451)
   1-hydroperoxy-8-carboxyoctyl-3,4-epoxynon-(2E)-enyl-ether ⇌ 4-oxo-2-nonenal + azelaic acid + 3 H+  (cytosol)
   Evidence: PMID 11686005, 11408659

9. 1-hydroperoxy-8-carboxyoctyl-3,4... to 3,4-epoxynonanal conversion (MAR02452)
   1-hydroperoxy-8-carboxyoctyl-3,4-epoxynon-(2E)-enyl-ether ⇌ 3,4-epoxynonanal + azelaic acid + H+  (cytosol)
   Evidence: PMID 11686005, 11408659

10. 3,4-epoxynonanal to 4-hydroxy-2-nonenal conversion (MAR02454)
   3,4-epoxynonanal ⇌ 4-hydroxy-2-nonenal  (cytosol)
   Evidence: PMID 11686005, 11408659

11. 13(S)-HPODE to 13-oxy-radical-octadecadienoate conversion (MAR02443)
   13(S)-HPODE + ferricytochrome C + H+ ⇌ 13-oxy-radical-octadecadienoate + ferrocytochrome C + H2O  (cytosol)

12. 13-oxo-(9Z,11E)-tridecadienoate to 13-oxy-radical-octadecadienoate conversion (MAR02444)
   13-oxo-(9Z,11E)-tridecadienoate + pentyl radical ⇌ 13-oxy-radical-octadecadienoate  (cytosol)
   Evidence: PMID 11742529

13. 12,13-epoxylinoleic acid-radical to 13-oxy-radical-octadecadienoate conversion (MAR02445)
   12,13-epoxylinoleic acid-radical ⇌ 13-oxy-radical-octadecadienoate  (cytosol)
   Evidence: PMID 11742529

14. 12,13-epoxy-9-alkoxy-(10E)... to 12,13-epoxy-9-hydroperoxy... conversion (MAR02447)
   12,13-epoxy-9-alkoxy-(10E)-octadecenoate + ferricytochrome C + H2O ⇌ 12,13-epoxy-9-hydroperoxy-(10E)-octadecenoate + ferrocytochrome C + H+  (cytosol)

15. 12,13-epoxy-9-hydroperoxy... to 12,13-epoxylinoleic acid-radical conversion (MAR02446)
   12,13-epoxy-9-hydroperoxy-(10E)-octadecenoate + monodehydroascorbate ⇌ 12,13-epoxylinoleic acid-radical + ascorbate + O2  (cytosol)
   Evidence: PMID 11742529

16. unspecific monooxygenase (linoleate) (MAR02455), EC 1.14.14.1
   H+ + linoleate + NADPH + O2 → 9(10)-EpOME + H2O + NADP+  (cytosol)
   Genes: cyp3a65 or cyp2y3 or cyp2j20 or cyp2p10 or cyp2p6 or cyp2p7 or cyp2p8 or cyp2p9 or cyp1b1 or cyp1a or cyp4t8 or cyp2u1 or cyp4f3

17. 9(10)-EpOME hydrolase (MAR02459), EC 3.3.2.9, 3.3.2.10
   9(10)-EpOME + H2O ⇌ 9,10-hydroxyoctadec-12(Z)-enoate  (cytosol)
   Genes: ephx2 or ephx1
   Evidence: PMID 10933884

18. glucuronosyltransferase (9,10-hydroxyoctadec-12(Z)-enoate) (MAR02461), EC 2.4.1.17
   9,10-hydroxyoctadec-12(Z)-enoate + UDP-glucuronate ⇌ 9-hydroxy-10-O-D-glucuronoside-(12Z)-octadecenoate + H+ + UDP  (cytosol)
   Genes: ugt2b3 or ugt1a7 or ugt1ab
   Evidence: PMID 10933884

19. glucuronosyltransferase (10-hydroxy-octadec-(12Z)-enoate-9-beta-D-glucuronide) (MAR02463), EC 2.4.1.17
   10-hydroxy-octadec-(12Z)-enoate-9-beta-D-glucuronide + H+ + UDP ⇌ 9,10-hydroxyoctadec-12(Z)-enoate + UDP-glucuronate  (cytosol)
   Genes: ugt2b3 or ugt1a7 or ugt1ab
   Evidence: PMID 10933884

20. glucuronosyltransferase (12,13-hydroxyoctadec-9(z)-enoate) (MAR02467), EC 2.4.1.17
   12,13-hydroxyoctadec-9(z)-enoate + UDP-glucuronate ⇌ 12-hydroxy-13-O-D-glucuronoside-octadec-(9Z)-enoate + H+ + UDP  (cytosol)
   Genes: ugt2b3 or ugt1a7 or ugt1ab
   Evidence: PMID 10933884

21. glucuronosyltransferase (12,13-hydroxyoctadec-9(z)-enoate) (MAR02469), EC 2.4.1.17
   12,13-hydroxyoctadec-9(z)-enoate + UDP-glucuronate ⇌ 12-O-D-glucuronoside-13-hydroxyoctadec-(9Z)-enoate + H+ + UDP  (cytosol)
   Genes: ugt2b3 or ugt1a7 or ugt1ab
   Evidence: PMID 10933884

22. unspecific monooxygenase (linoleate) (MAR02456), EC 1.14.14.1
   H+ + linoleate + NADPH + O2 → 9(10)-EpOME + H2O + NADP+  (endoplasmic reticulum)
   Genes: cyp3a65 or cyp2y3 or cyp2j20 or cyp2p10 or cyp2p6 or cyp2p7 or cyp2p8 or cyp2p9 or cyp1b1 or cyp1a or cyp4t8 or cyp2u1 or cyp4f3

23. 9(10)-EpOME hydrolase (MAR02460), EC 3.3.2.9, 3.3.2.10
   9(10)-EpOME + H2O ⇌ 9,10-hydroxyoctadec-12(Z)-enoate  (endoplasmic reticulum)
   Genes: ephx2 or ephx1
   Evidence: PMID 10933884

24. glucuronosyltransferase (9,10-hydroxyoctadec-12(Z)-enoate) (MAR02462), EC 2.4.1.17
   9,10-hydroxyoctadec-12(Z)-enoate + UDP-glucuronate → 9-hydroxy-10-O-D-glucuronoside-(12Z)-octadecenoate + H+ + UDP  (endoplasmic reticulum)
   Genes: ugt2b3 or ugt1a7 or ugt1ab
   Evidence: PMID 10933884

25. glucuronosyltransferase (9,10-hydroxyoctadec-12(Z)-enoate) (MAR02464), EC 2.4.1.17
   9,10-hydroxyoctadec-12(Z)-enoate + UDP-glucuronate → 10-hydroxy-octadec-(12Z)-enoate-9-beta-D-glucuronide + H+ + UDP  (endoplasmic reticulum)
   Genes: ugt2b3 or ugt1a7 or ugt1ab
   Evidence: PMID 10933884

26. unspecific monooxygenase (linoleate) (MAR02457), EC 1.14.14.1
   H+ + linoleate + NADPH + O2 → 12(13)-EpOME + H2O + NADP+  (cytosol)
   Genes: cyp3a65 or cyp2y3 or cyp2j20 or cyp2p10 or cyp2p6 or cyp2p7 or cyp2p8 or cyp2p9 or cyp1b1 or cyp1a or cyp4t8 or cyp2u1 or cyp4f3

27. microsomal epoxide hydrolase (12(13)-EpOME) (MAR02465), EC 3.3.2.9, 3.3.2.10
   12(13)-EpOME + H2O ⇌ 12,13-hydroxyoctadec-9(z)-enoate  (cytosol)
   Genes: ephx2 or ephx1
   Evidence: PMID 10933884

28. unspecific monooxygenase (linoleate) (MAR02458), EC 1.14.14.1
   H+ + linoleate + NADPH + O2 → 12(13)-EpOME + H2O + NADP+  (endoplasmic reticulum)
   Genes: cyp3a65 or cyp2y3 or cyp2j20 or cyp2p10 or cyp2p6 or cyp2p7 or cyp2p8 or cyp2p9 or cyp1b1 or cyp1a or cyp4t8 or cyp2u1 or cyp4f3

29. microsomal epoxide hydrolase (12(13)-EpOME) (MAR02466), EC 3.3.2.9, 3.3.2.10
   12(13)-EpOME + H2O ⇌ 12,13-hydroxyoctadec-9(z)-enoate  (endoplasmic reticulum)
   Genes: ephx2 or ephx1
   Evidence: PMID 10933884

30. glucuronosyltransferase (12,13-hydroxyoctadec-9(z)-enoate) (MAR02468), EC 2.4.1.17
   12,13-hydroxyoctadec-9(z)-enoate + UDP-glucuronate → 12-hydroxy-13-O-D-glucuronoside-octadec-(9Z)-enoate + H+ + UDP  (endoplasmic reticulum)
   Genes: ugt2b3 or ugt1a7 or ugt1ab
   Evidence: PMID 10933884

31. glucuronosyltransferase (12,13-hydroxyoctadec-9(z)-enoate) (MAR02470), EC 2.4.1.17
   12,13-hydroxyoctadec-9(z)-enoate + UDP-glucuronate → 12-O-D-glucuronoside-13-hydroxyoctadec-(9Z)-enoate + H+ + UDP  (endoplasmic reticulum)
   Genes: ugt2b3 or ugt1a7 or ugt1ab
   Evidence: PMID 10933884

32. 12,13-epoxy-9-alkoxy-(10E)-octadecenoate to octanoate radical conversion (MAR02448)
   12,13-epoxy-9-alkoxy-(10E)-octadecenoate + H+ ⇌ octanoate radical + trans-4,5-epoxy-(2E)-decenal  (cytosol)
   Evidence: PMID 11742529

33. 12,13-epoxy-9-alkoxy-(10E)-octadecenoate hydrolysis (MAR02449)
   12,13-epoxy-9-alkoxy-(10E)-octadecenoate + H2O → 9,10-12,13-diepoxy-octadecanoate + hydroxide  (cytosol)
   Evidence: PMID 11686005, 11408659

34. 9,10-12,13-diepoxy-octadecanoate to 1-hydroperoxy-8-carboxyoctyl... conversion (MAR02450)
   9,10-12,13-diepoxy-octadecanoate + O2 → 1-hydroperoxy-8-carboxyoctyl-3,4-epoxynon-(2E)-enyl-ether  (cytosol)
   Evidence: PMID 11686005, 11408659

35. enoyl-CoA hydratase (9,10-12,13-diepoxy-octadecanoate) (MAR03830), EC 4.2.1.17
   9,10-12,13-diepoxy-octadecanoate → 12,13-epoxy-9-alkoxy-(10E)-octadecenoate + H+  (cytosol)
   Evidence: PMID 11408659, 11686005

Genes: ptgs2b, ptgs1, alox12, si:dkey-17e16.9, gpx7, prdx6, gpx8, gpx4b, gpx2, gpx3, gpx1a, cyp3a65, cyp2y3, cyp2j20, cyp2p10, cyp2p6, cyp2p7, cyp2p8, cyp2p9, cyp1b1, cyp1a, cyp4t8, cyp2u1, cyp4f3, ephx2, ephx1, ugt2b3, ugt1a7, ugt1ab